Pathway: Phenylalanine metabolism - Rummeliibacillus stabekisii
KEGG pathway rst00360
Organism: Rummeliibacillus stabekisii (Prokaryotes > Bacteria > Bacilli > Rummeliibacillus)
Genes are placed on KEGG's reference pathway by orthology. The organism may not use every step.
Only part of this genome's gene assignments is listed here.
Class: Metabolism > Amino acid metabolism

Phenylacetate degradation, phenylaxetate => acetyl-CoA/succinyl-CoA (module M00878, partly present):
1. Phenylacetic acid => Phenylacetyl-CoA. ATP + Phenylacetic acid + CoA <=> AMP + Diphosphate + Phenylacetyl-CoA (R02539, EC 6.2.1.30). Catalysed by phenylacetate-CoA ligase: ATY39_01165.
2. Phenylacetyl-CoA => 2-(1,2-Epoxy-1,2-dihydrophenyl)acetyl-CoA. Phenylacetyl-CoA + Oxygen + NADPH + H+ <=> 2-(1,2-Epoxy-1,2-dihydrophenyl)acetyl-CoA + H2O + NADP+ (R09838, EC 1.14.13.149). Catalysed by ring-1,2-phenylacetyl-CoA epoxidase subunit PaaA: paaA (ATY39_01180); ring-1,2-phenylacetyl-CoA epoxidase subunit PaaC: ATY39_01190.
3. 2-(1,2-Epoxy-1,2-dihydrophenyl)acetyl-CoA <=> 2-Oxepin-2(3H)-ylideneacetyl-CoA (R09837, EC 5.3.3.18). Catalysed by 2-(1,2-epoxy-1,2-dihydrophenyl)acetyl-CoA isomerase: ATY39_01210, ATY39_10630.
4. 2-Oxepin-2(3H)-ylideneacetyl-CoA => 3-Oxo-5,6-dehydrosuberyl-CoA semialdehyde. Reaction R09836.
5. 3-Oxo-5,6-dehydrosuberyl-CoA semialdehyde => 3-Oxo-5,6-dehydrosuberyl-CoA. Reaction R09820.
6. 3-Oxo-5,6-dehydrosuberyl-CoA => 5-Carboxy-2-pentenoyl-CoA. 3-Oxo-5,6-dehydrosuberyl-CoA + CoA <=> 5-Carboxy-2-pentenoyl-CoA + Acetyl-CoA (R09839, EC 2.3.1.223). Catalysed by 2-(1,2-epoxy-1,2-dihydrophenyl)acetyl-CoA isomerase: ATY39_01210, ATY39_10630.
7. 5-Carboxy-2-pentenoyl-CoA => (3S)-3-Hydroxyadipyl-CoA. 5-Carboxy-2-pentenoyl-CoA + H2O <=> (3S)-3-Hydroxyadipyl-CoA (R06942, EC 4.2.1.17). Catalysed by enoyl-CoA hydratase: ATY39_01205.
8. (3S)-3-Hydroxyadipyl-CoA => 3-Oxoadipyl-CoA. (3S)-3-Hydroxyadipyl-CoA + NAD+ <=> 3-Oxoadipyl-CoA + NADH + H+ (R06941, EC 1.1.1.157). Catalysed by 3-hydroxybutyryl-CoA dehydrogenase: ATY39_01220, ATY39_16710.
9. 3-Oxoadipyl-CoA => Succinyl-CoA. Reaction R00829.

Further reactions:
* Phenylpyruvate <=> L-Phenylalanine. L-Phenylalanine + 2-Oxoglutarate <=> Phenylpyruvate + L-Glutamate (R00694, EC 2.6.1.9). Catalysed by histidinol-phosphate aminotransferase: ATY39_03815.
* L-Phenylalanine <=> Phenylpyruvate. L-Phenylalanine + H2O + NAD+ <=> Phenylpyruvate + Ammonia + NADH + H+ (R00688, EC 1.4.1.20). Catalysed by phenylalanine dehydrogenase: ATY39_01260.
* 2-Phenylacetamide => Phenylacetic acid. 2-Phenylacetamide + H2O <=> Phenylacetic acid + Ammonia (R02540, EC 3.5.1.4). Catalysed by amidase: ATY39_16390.
* Phenylethyl alcohol <=> Phenylacetaldehyde. Phenylethyl alcohol + NAD+ <=> Phenylacetaldehyde + NADH + H+ (R02611, EC 1.1.1.90). Catalysed by aryl-alcohol dehydrogenase: ATY39_12235.
